Glyoxylate Metabolism in Streptomyces specialis type strain GW41 1564
Subsystem of EMBL GEMs Streptomyces specialis type strain GW41 1564, a genome-scale metabolic model of Streptomyces specialis type strain GW41 1564. It holds 3 reactions and 2 genes.
The model file names no subsystems; reactions are grouped by the subsystem or pathway that their identifiers have in BiGG, VMH, KEGG or MetaCyc, so a group may be only a fragment of its pathway.

- ATP + (R)-Glycerate => 3-Phospho-D-glycerate + ADP + H+ in the cytosol. Glycerate kinase (EC 2.7.1.31), encoded by WP_059011245.1.
- Glyoxylate + H+ + Nicotinamide adenine dinucleotide - reduced => Glycolate + Nicotinamide adenine dinucleotide in the cytosol. Glycolate dehydrogenase (NAD) (EC 1.1.1.79), encoded by WP_059010502.1.
- ATP + Coenzyme A + Oxalate => AMP + Oxalyl-CoA + Diphosphate in the cytosol. OXACOAL (EC 6.2.1.8), no gene assigned.